One subsystem of Gut microbiome atlas model msp_1199, a genome-scale metabolic model of unclassified Clostridiales 5 (metagenomic species pangenome msp_1199): 3 reactions.
The model file names no subsystems; reactions are grouped by the subsystem or pathway that their identifiers have in BiGG, VMH, KEGG or MetaCyc, so a group may be only a fragment of its pathway.

1. rxn07804, EC 1.-.-.-
   2 NADPH + 2 H+ + Trinitrotoluene -> H2O + 2 NADP + 4-Hydroxylamino-2,6-dinitrotoluene  (cytosol)

2. rxn07807, EC 1.-.-.-
   2 NADH + 2 H+ + Trinitrotoluene -> H2O + 2 NAD + 4-Hydroxylamino-2,6-dinitrotoluene  (cytosol)

3. rxn07832, EC 1.-.-.-
   2 NADH + 2 H+ + Trinitrotoluene <-> H2O + 2 NAD + 2-Hydroxylamino-4,6-dinitrotoluene  (cytosol)

Subsystem: Nitrotoluene degradation